Organism: Streptomyces lavendulae subsp. lavendulae. Proteins placed by automatic annotation (unreviewed entries).

Member: ribonucleoside-diphosphate reductase (EC 1.17.4.1). Genes: nrdB (SLAV_13480, A0A2K8PCU1), nrdZ (SLAV_13475, A0A2K8PFN2)
  a 2'-deoxyribonucleoside 5'-diphosphate + [thioredoxin]-disulfide + H2O = a ribonucleoside 5'-diphosphate + [thioredoxin]-dithiol [RHEA:23252]

Pathway: DNA replication (genetic information processing) in Streptomyces lavendulae subsp. lavendulae.
